Pathway: Sulfur relay system - Rickettsia akari
KEGG pathway rak04122
Organism: Rickettsia akari (Prokaryotes > Bacteria > Alphaproteobacteria > Rickettsia)
Genes are placed on KEGG's reference pathway by orthology. The organism may not use every step.
Class: Genetic Information Processing > Folding, sorting and degradation

[Genes]
A1C_03960: cysteine desulfurase [K04487; EC 2.8.1.7]
A1C_03965: hypothetical protein [K04487; EC 2.8.1.7]
trmU (A1C_02285): tRNA (5-methylaminomethyl-2-thiouridylate)-methyltransferase [K00566; EC 2.8.1.13]
